Molybdopterin biosynthesis in Candidatus Accumulibacter cognatus

Class: Cofactor biosynthesis. Proteins placed by automatic annotation (unreviewed entries).

Member: molybdopterin synthase (EC 2.8.1.12). Genes: moaE (AW06_002861, A0A080MFP9)
  2 [molybdopterin-synthase sulfur-carrier protein]-C-terminal-Gly-aminoethanethioate + cyclic pyranopterin phosphate + H2O = molybdopterin + 2 [molybdopterin-synthase sulfur-carrier protein]-C-terminal Gly-Gly + 2 H(+) [RHEA:26333]
Member: molybdopterin adenylyltransferase (EC 2.7.7.75). Genes: mog (AW06_001540, A0A080MJ92)
  molybdopterin + ATP + H(+) = adenylyl-molybdopterin + diphosphate [RHEA:31331]
Member: molybdopterin molybdotransferase (EC 2.10.1.1). Genes: moeA_2 (AW06_002859, A0A080M468), moeA_1 (AW06_000490, A0A080MKT4)
  adenylyl-molybdopterin + molybdate = Mo-molybdopterin + AMP + H(+) [RHEA:35047]
Member: GTP 3',8-cyclase (EC 4.1.99.22). Genes: moaA_1 (AW06_000491, A0A080MCC9)
  GTP + AH2 + S-adenosyl-L-methionine = (8S)-3',8-cyclo-7,8-dihydroguanosine 5'-triphosphate + 5'-deoxyadenosine + L-methionine + A + H(+) [RHEA:49576]
Member: cyclic pyranopterin monophosphate synthase (EC 4.6.1.17). Genes: moaC (AW06_004278, A0A080M0Q3)
  (8S)-3',8-cyclo-7,8-dihydroguanosine 5'-triphosphate = cyclic pyranopterin phosphate + diphosphate [RHEA:49580]
Other members. Genes: moaD (AW06_002860, A0A080M4H8)
